Menaquinone biosynthesis in Pseudomethylobacillus aquaticus

Class: Quinol/quinone metabolism. Proteins placed by automatic annotation (unreviewed entries).

Sub-pathway: menaquinol from 1,4-dihydroxy-2-naphthoate
Step 2 of 2: demethylmenaquinone methyltransferase (EC 2.1.1.163); 2-methoxy-6-polyprenyl-1,4-benzoquinol methylase (EC 2.1.1.201). Genes: ubiE (ED236_02390, A0A3N0V6D2)
  a 2-demethylmenaquinol + S-adenosyl-L-methionine = a menaquinol + S-adenosyl-L-homocysteine + H(+) [RHEA:42640]
  a 2-methoxy-6-(all-trans-polyprenyl)benzene-1,4-diol + S-adenosyl-L-methionine = a 5-methoxy-2-methyl-3-(all-trans-polyprenyl)benzene-1,4-diol + S-adenosyl-L-homocysteine + H(+) [RHEA:28286]
